Organism: Physcomitrium patens
Source: MapMan bin assignment (MapMan store resource 542)

Genes assigned to this bin (2):
- pp3c10_7310v3.1
- pp3c14_23340v3.1

MapMan bin: RNA processing > RNA homeostasis > Exosome complex > associated co-factor activities > Nuclear Exosome Targeting (NEXT) activation complex > RNA helicase component MTR4/HEN2
Identifier: 16.4.2.2.3.1
Parent bin: RNA processing > RNA homeostasis > Exosome complex > associated co-factor activities > Nuclear Exosome Targeting (NEXT) activation complex
